Organism: Pseudoluteimonas lycopersici. Proteins placed by automatic annotation (unreviewed entries).

Member: diacylglycerol O-acyltransferase (EC 2.3.1.20). Genes: FNZ56_02620 (A0A516V2T9)
  an acyl-CoA + a 1,2-diacyl-sn-glycerol = a triacyl-sn-glycerol + CoA [RHEA:10868]

Pathway: triacylglycerol biosynthesis (glycerolipid metabolism) in Pseudoluteimonas lycopersici.
